L-tryptophan degradation via kynurenine pathway in Gracilimonas mengyeensis

Class: Amino-acid degradation. Proteins placed by automatic annotation (unreviewed entries).

Sub-pathway: L-kynurenine from L-tryptophan
Step 1 of 2: tryptophan 2,3-dioxygenase (EC 1.13.11.11). Genes: kynA (SAMN06265219_11129, A0A521EBK3)
  L-tryptophan + O2 = N-formyl-L-kynurenine [RHEA:24536]
